Pyrimidine synthesis in Morganella morganii FDAARGOS 172
Subsystem of AGORA2 Morganella morganii FDAARGOS 172, a genome-scale metabolic model of Morganella morganii FDAARGOS 172, version 2.01. It holds 23 reactions and 20 genes.
Reactions are grouped by the subsystem they have in other AGORA2 strains.

reaction | equation | compartment | EC | gene rule | PMID
CBPS: Carbamoyl-Phosphate Synthase (Glutamine-Hydrolysing) | 2 ATP + L-glutamine + H2O + Bicarbonate => 2 ADP + Carbamoyl phosphate + L-glutamate + 2 H+ + phosphate | cytoplasm | 6.3.5.5 | Morganella_morganii_FDAARGOS_172__.RAST.CDS.3766 and Morganella_morganii_FDAARGOS_172__.RAST.CDS.3767 | -
ASPCT: aspartate carbamoyltransferase | L-aspartate + Carbamoyl phosphate => N-Carbamoyl-L-aspartate + H+ + phosphate | cytoplasm | 2.1.3.2 | Morganella_morganii_FDAARGOS_172__.RAST.CDS.2969 or Morganella_morganii_FDAARGOS_172__.RAST.CDS.2970 | -
DHORTS: Dihydroorotase | (S)-dihydroorotate + H2O <=> N-Carbamoyl-L-aspartate + H+ | cytoplasm | 3.5.2.3 | Morganella_morganii_FDAARGOS_172__.RAST.CDS.877 | -
CTPS2: CTP Synthase (Glutamine) | ATP + L-glutamine + H2O + UTP => ADP + CTP + L-glutamate + 2 H+ + phosphate | cytoplasm | 6.3.4.2 | Morganella_morganii_FDAARGOS_172__.RAST.CDS.191 | -
DHORD2: dihydoorotic acid dehydrogenase (quinone8) | (S)-dihydroorotate + Ubiquinone-8 => Orotate + Ubiquinol-8 | cytoplasm | 1.3.5.2 | Morganella_morganii_FDAARGOS_172__.RAST.CDS.618 | -
OROTPT: Orotidine-5-phosphate pyrophosphate phosphoribosyltransferase | Orotate + 5-Phospho-alpha-D-ribose 1-diphosphate => Orotidine 5-phosphate + Diphosphate | cytoplasm | 2.4.2.10 | Morganella_morganii_FDAARGOS_172__.RAST.CDS.3363 | -
OMPDC: Orotidine-5-Phosphate Decarboxylase | H+ + Orotidine 5-phosphate => CO2 + UMP | cytoplasm | 4.1.1.23 | Morganella_morganii_FDAARGOS_172__.RAST.CDS.1439 | -
DHORD5: dihydroorotic acid (menaquinone-8) | (S)-dihydroorotate + Menaquinone 8 => Menaquinol 8 + Orotate | cytoplasm | 1.3.5.2 | Morganella_morganii_FDAARGOS_172__.RAST.CDS.618 | -
URIK1: Uridine Kinase (ATP:Uridine) | ATP + Uridine => ADP + H+ + UMP | cytoplasm | 2.7.1.213, 2.7.1.48 | Morganella_morganii_FDAARGOS_172__.RAST.CDS.521 | -
URIK10: cytidine kinase (dCTP:Cytidine) | Cytidine + dCTP => CMP + dCDP + H+ | cytoplasm | 2.7.1.48 | Morganella_morganii_FDAARGOS_172__.RAST.CDS.521 | -
URIK11: cytidine kinase (dUTP:Cytidine) | Cytidine + dUTP => CMP + dUDP + H+ | cytoplasm | 2.7.1.48 | Morganella_morganii_FDAARGOS_172__.RAST.CDS.521 | -
URIK12: cytidine kinase (dATP:Cytidine) | Cytidine + dATP => CMP + dADP + H+ | cytoplasm | 2.7.1.48 | Morganella_morganii_FDAARGOS_172__.RAST.CDS.521 | -
URIK13: cytidine kinase (dGTP:Cytidine) | Cytidine + dGTP => CMP + dGDP + H+ | cytoplasm | 2.7.1.48 | Morganella_morganii_FDAARGOS_172__.RAST.CDS.521 | -
URIK14: cytidine kinase (dTTP:Cytidine) | Cytidine + dTTP => CMP + dTDP + H+ | cytoplasm | 2.7.1.48 | Morganella_morganii_FDAARGOS_172__.RAST.CDS.521 | -
URIK2: uridine kinase (GTP:Uridine) | GTP + Uridine => GDP + H+ + UMP | cytoplasm | 2.7.1.48 | Morganella_morganii_FDAARGOS_172__.RAST.CDS.521 | -
URIK3: uridine kinase (ITP:Uridine) | ITP(3-) + Uridine => H+ + IDP(3-) + UMP | cytoplasm | 2.7.1.48 | Morganella_morganii_FDAARGOS_172__.RAST.CDS.521 | -
URIK4: uridine kinase (UTP:Uridine) | Uridine + UTP => H+ + UDP + UMP | cytoplasm | 2.7.1.48 | Morganella_morganii_FDAARGOS_172__.RAST.CDS.521 | -
URIK5: uridine kinase (dCTP:Uridine) | dCTP + Uridine => dCDP + H+ + UMP | cytoplasm | 2.7.1.48 | Morganella_morganii_FDAARGOS_172__.RAST.CDS.521 | -
URIK6: uridine kinase (dUTP:Uridine) | dUTP + Uridine => dUDP + H+ + UMP | cytoplasm | 2.7.1.48 | Morganella_morganii_FDAARGOS_172__.RAST.CDS.521 | -
URIK7: uridine kinase (dATP:Uridine) | dATP + Uridine => dADP + H+ + UMP | cytoplasm | 2.7.1.48 | Morganella_morganii_FDAARGOS_172__.RAST.CDS.521 | -
URIK8: uridine kinase (dGTP:Uridine) | dGTP + Uridine => dGDP + H+ + UMP | cytoplasm | 2.7.1.48 | Morganella_morganii_FDAARGOS_172__.RAST.CDS.521 | -
URIK9: uridine kinase (dTTP:Uridine) | dTTP + Uridine => dTDP + H+ + UMP | cytoplasm | 2.7.1.48 | Morganella_morganii_FDAARGOS_172__.RAST.CDS.521 | -
YUMPS: yUMP synthetase | alpha-D-Ribose 5-phosphate + uracil <=> H2O + Pseudouridine 5-phosphate | cytoplasm | 4.2.1.70 | (Morganella_morganii_FDAARGOS_172__.RAST.CDS.2994 and Morganella_morganii_FDAARGOS_172__.RAST.CDS.1830) or (Morganella_morganii_FDAARGOS_172__.RAST.CDS.1452 and Morganella_morganii_FDAARGOS_172__.RAST.CDS.2032 and Morganella_morganii_FDAARGOS_172__.RAST.CDS.342 and (Morganella_morganii_FDAARGOS_172__.RAST.CDS.1573 or Morganella_morganii_FDAARGOS_172__.RAST.CDS.3806) and (Morganella_morganii_FDAARGOS_172__.RAST.CDS.2001 or Morganella_morganii_FDAARGOS_172__.RAST.CDS.1999) and Morganella_morganii_FDAARGOS_172__.RAST.CDS.1954) | -